L-cysteine biosynthesis in Caldicellulosiruptor acetigenus I77R1B

Class: Amino-acid biosynthesis. Proteins placed by automatic annotation (unreviewed entries).

Sub-pathway: L-cysteine from L-serine
Step 1 of 2: serine O-acetyltransferase (EC 2.3.1.30). Genes: Calkr_2255 (E4S6T3)
  L-serine + acetyl-CoA = O-acetyl-L-serine + CoA [RHEA:24560]
Step 2 of 2: cysteine synthase (EC 2.5.1.47). Genes: Calkr_1148 (E4S6P1), Calkr_1627 (E4SA35)
  O-acetyl-L-serine + hydrogen sulfide = L-cysteine + acetate [RHEA:14829]
